# RNA processing > organelle machinery > post-transcriptional gene expression regulation > plastidial transcript stability factor (HCF152)

Organism: Helianthus annuus
Source: MapMan bin assignment (PLAZA 5.0)

Genes assigned to this bin (1):
- HanXRQChr14g0454621

Identifier: 16.11.5.4
Parent bin: RNA processing > organelle machinery > post-transcriptional gene expression regulation
